CMP phosphorylation

Organism: Zea mays Ki3
Source: MaizeGDB_E2P2_Ki3 E2P2 pathway table (computationally predicted pathway/genome database)

Identifier: PWY-7205
Pathway class: Pyrimidine Nucleotide Salvage
Linked pathways: CMP -> pyrimidine ribonucleosides salvage I
Evidence in the reference record: experimental

Steps:
1. ATP + CMP <=> ADP + CDP (EC 2.7.4.14, 2.7.4.25; RXN-11832)
   enzyme: UMP/CMP kinase, encoded by Zm00029ab199780, Zm00029ab268250, Zm00029ab282130, Zm00029ab437890
2. ATP + CDP => ADP + CTP (EC 2.7.4.6; CDPKIN-RXN)
   enzyme: nucleoside-diphosphate kinase, encoded by Zm00029ab024080, Zm00029ab083600, Zm00029ab189010, Zm00029ab311980, Zm00029ab337130, Zm00029ab360580, Zm00029ab428040

Genes (11): Zm00029ab199780, Zm00029ab268250, Zm00029ab282130, Zm00029ab437890, Zm00029ab024080, Zm00029ab083600, Zm00029ab189010, Zm00029ab311980, Zm00029ab337130, Zm00029ab360580, Zm00029ab428040
